One subsystem of EMBL GEMs Serinicoccus profundi MCCC 1A05965, a genome-scale metabolic model of Serinicoccus profundi MCCC 1A05965: 16 reactions and 17 genes.
The model file names no subsystems; reactions are grouped by the subsystem or pathway that their identifiers have in BiGG, VMH, KEGG or MetaCyc, so a group may be only a fragment of its pathway.

reaction | equation | compartment | EC | gene rule | PMID
Allantoate amidinohydrolase  reversible | Allantoate + H2O ⇌ (-)-Ureidoglycolate + Urea | cytosol | 3.5.3.4 | WP_081480442.1 | -
Phosphoribosylpyrophosphate synthetase | ATP + Alpha-D-Ribose 5-phosphate ⇌ AMP + H+ + 5-Phospho-alpha-D-ribose 1-diphosphate | cytosol | 2.7.6.1 | WP_010148079.1 | -
ATP phosphoribosyltransferase | ATP + 5-Phospho-alpha-D-ribose 1-diphosphate → Diphosphate + 1-(5-Phosphoribosyl)-ATP | cytosol | 2.4.2.17 | WP_010146021.1 | -
Phosphoribosyl-ATP pyrophosphatase | H2O + 1-(5-Phosphoribosyl)-ATP → H+ + Diphosphate + 1-(5-Phosphoribosyl)-AMP | cytosol | 3.6.1.31 | WP_010146030.1 | -
Phosphoribosyl-AMP cyclohydrolase | H2O + 1-(5-Phosphoribosyl)-AMP → 1-(5-Phosphoribosyl)-5-[(5-phosphoribosylamino)methylideneamino]imidazole-4-carboxamide | cytosol | 3.5.4.19 | WP_010146030.1 | -
1-(5-phosphoribosyl)-5-[(5-phosphoribosylamino)methylideneamino)imidazole-4-carboxamide isomerase | 1-(5-Phosphoribosyl)-5-[(5-phosphoribosylamino)methylideneamino]imidazole-4-carboxamide ⇌ 5-[(5-phospho-1-deoxyribulos-1-ylamino)methylideneamino]-1-(5-phosphoribosyl)imidazole-4-carboxamide | cytosol | 5.3.1.16 | WP_010146028.1 or WP_081480473.1 | -
Imidazole-glycerol-3-phosphate synthase | L-Glutamine + 5-[(5-phospho-1-deoxyribulos-1-ylamino)methylideneamino]-1-(5-phosphoribosyl)imidazole-4-carboxamide → 5-Amino-1-(5-Phospho-D-ribosyl)imidazole-4-carboxamide + D-erythro-1-(Imidazol-4-yl)glycerol 3-phosphate + L-Glutamate + H+ | cytosol | 4.1.3.- | WP_010146027.1 and WP_010146029.1 | -
Imidazoleglycerol-phosphate dehydratase | D-erythro-1-(Imidazol-4-yl)glycerol 3-phosphate → H2O + 3-(Imidazol-4-yl)-2-oxopropyl phosphate | cytosol | 4.2.1.19 | WP_010146026.1 | -
Histidinol-phosphate transaminase | L-Glutamate + 3-(Imidazol-4-yl)-2-oxopropyl phosphate → 2-Oxoglutarate + L-Histidinol phosphate | cytosol | 2.6.1.9 | WP_010146024.1 or WP_010147454.1 | -
Histidinol-phosphatase | H2O + L-Histidinol phosphate → L-Histidinol + Phosphate | cytosol | 3.1.3.15 | WP_010146026.1 or WP_010147922.1 | -
Histidinol dehydrogenase | H2O + L-Histidinol + 2 Nicotinamide adenine dinucleotide → 3 H+ + L-Histidine + 2 Nicotinamide adenine dinucleotide - reduced | cytosol | 1.1.1.23 | WP_010146023.1 | -
Histidase r | L-Histidine → Ammonium + Urocanate | cytosol | 4.3.1.3 | WP_010146199.1 | -
Urocanase | H2O + Urocanate → 4-Imidazolone-5-propanoate | cytosol | 4.2.1.49 | WP_010146198.1 | -
Imidazolonepropionase | H2O + 4-Imidazolone-5-propanoate → H+ + N-Formimidoyl-L-glutamate | cytosol | 3.5.2.7 | WP_010146190.1 | -
FORGLUIH | 2 H+ + H2O + N-Formimidoyl-L-glutamate → Ammonia + N-Formyl-L-glutamate | cytosol | 3.5.3.13 | WP_010146191.1 | -
N-Formyl-L-glutamate amidohydrolase | H2O + N-Formyl-L-glutamate → Formate + L-Glutamate + 2 H+ | cytosol | 3.5.1.68 | - | -

Genes: WP_081480442.1, WP_010146021.1, WP_010146191.1, WP_010146199.1, WP_010146023.1, WP_010146026.1, WP_010147922.1, WP_010146024.1, WP_010147454.1, WP_010146027.1, WP_010146029.1, WP_010146190.1, WP_010146030.1, WP_010146028.1, WP_081480473.1, WP_010148079.1, WP_010146198.1

Subsystem: Histidine metabolism